Butanoate metabolism in Streptococcus salivarius DSM 20560
Subsystem of AGORA2 Streptococcus salivarius DSM 20560, a genome-scale metabolic model of Streptococcus salivarius DSM 20560, version 2.01. It holds 5 reactions and 9 genes.

reaction | equation | compartment | EC | gene rule | PMID
ACLDC: acetolactate decarboxylase | (S)-2-Acetolactate + H+ -> (R)-Acetoin + CO2 | cytosol | 4.1.1.5 | BUB10_RS01405 | -
ACTNDH: acetoin dehydrogenase complex | (R)-Acetoin + CoA + NAD+ <-> Acetaldehyde + Acetyl-CoA + H+ + NADH | cytosol | 2.3.1.190 | BUB10_RS01825 and (BUB10_RS01830 or BUB10_RS05030) and BUB10_RS01820 and BUB10_RS01815 | -
BTDD_RR: R R butanediol dehydrogenase | R R 2 3 Butanediol + NAD+ <-> (R)-Acetoin + H+ + NADH | cytosol | 1.1.1.4 | BUB10_RS01380 or BUB10_RS03790 | -
ACOAD1: acyl-CoA dehydrogenase (butanoyl-CoA) | crotonoyl-CoA(4-) + H+ + NADH <-> Butanoyl-CoA + NAD+ | cytosol | 1.3.8.1 | BUB10_RS05185 | -
SBTDOX: (S,S)-Butane-2,3-diol:NAD+ oxidoreductase | (S,S)-2,3-Butanediol + NAD+ <-> (S)-Acetoin + H+ + NADH | cytosol | 1.1.1.76 | BUB10_RS03790 | -

Genes: BUB10_RS01405, BUB10_RS05185, BUB10_RS01825, BUB10_RS01830, BUB10_RS05030, BUB10_RS01820, BUB10_RS01815, BUB10_RS01380, BUB10_RS03790